Vitamin B6 metabolism - Natrinema zhouii
KEGG pathway nay00750
Organism: Natrinema zhouii (Prokaryotes > Archaea > Methanobacteriota > Natrinema)
The steps and any description are KEGG's general ones. This genome's genes are matched to them by orthology.
Class: Metabolism > Metabolism of cofactors and vitamins

## Reactions
- D-Ribose 5-phosphate + D-Glyceraldehyde 3-phosphate + L-Glutamine => Pyridoxal phosphate. D-Ribose 5-phosphate + D-Glyceraldehyde 3-phosphate + L-Glutamine <=> Pyridoxal phosphate + L-Glutamate + 3 H2O + Orthophosphate (R10089, EC 4.3.3.6). Catalysed by pyridoxal 5'-phosphate synthase pdxS subunit: pdxS (HYG81_07760); pyridoxal 5'-phosphate synthase pdxT subunit: pdxT (HYG81_09235).
- O-Phospho-4-hydroxy-L-threonine => 4-Hydroxy-L-threonine. O-Phospho-4-hydroxy-L-threonine + H2O <=> 4-Hydroxy-L-threonine + Orthophosphate (R05086, EC 4.2.3.1). Catalysed by threonine synthase: thrC (HYG81_11450), thrC (HYG81_23365), HYG81_05965, HYG81_07065.
- Pyridoxine <=> Pyridoxal. Pyridoxine + NADP+ <=> Pyridoxal + NADPH + H+ (R01708, EC 1.1.1.65). Catalysed by pyridoxine 4-dehydrogenase: HYG81_12790.

## Modules complete in this genome
- Pyridoxal phosphate biosynthesis, R5P + glyceraldehyde-3P + glutamine => pyridoxal-P (M00916)
